A KEGG organism pathway
Organism: Streptomyces globisporus (Prokaryotes > Bacteria > Actinomycetota > Streptomyces)
Derived from the reference map by orthology, which does not show that the pathway is active here.

Reactions
- (6Z,9Z,12Z,15Z,18Z,21Z)-Tetracosahexaenoyl-CoA => (2E,6Z,9Z,12Z,15Z,18Z,21Z)-Tetracosaheptaenoyl-CoA. (6Z,9Z,12Z,15Z,18Z,21Z)-Tetracosahexaenoyl-CoA + Oxygen <=> (2E,6Z,9Z,12Z,15Z,18Z,21Z)-Tetracosaheptaenoyl-CoA + Hydrogen peroxide (R07934, EC 1.3.3.6). Catalysed by acyl-CoA oxidase: WQO_01910, WQO_03000.
- (6Z,9Z,12Z,15Z,18Z)-Tetracosapentaenoyl-CoA => (2E,6Z,9Z,12Z,15Z,18Z)-Tetracosahexaenoyl-CoA. (6Z,9Z,12Z,15Z,18Z)-Tetracosapentaenoyl-CoA + Oxygen <=> (2E,6Z,9Z,12Z,15Z,18Z)-Tetracosahexaenoyl-CoA + Hydrogen peroxide (R07950, EC 1.3.3.6). Catalysed by acyl-CoA oxidase: WQO_01910, WQO_03000.
- Palmitoyl-CoA => Hexadecanoic acid. Palmitoyl-CoA + H2O <=> CoA + Hexadecanoic acid (R01274, EC 3.1.2.20). Catalysed by acyl-CoA thioesterase II: WQO_04025, WQO_11710.
- Octadecanoyl-[acyl-carrier protein] => Oleoyl-[acyl-carrier protein]. Octadecanoyl-[acyl-carrier protein] + 2 Reduced ferredoxin + Oxygen + 2 H+ <=> Oleoyl-[acyl-carrier protein] + 2 Oxidized ferredoxin + 2 H2O (R03370, EC 1.14.19.2). Catalysed by acyl-[acyl-carrier protein] desaturase: WQO_30535.
- Stearoyl-CoA => Oleoyl-CoA. Stearoyl-CoA + 2 Ferrocytochrome b5 + Oxygen + 2 H+ <=> Oleoyl-CoA + 2 Ferricytochrome b5 + 2 H2O (R02222, EC 1.14.19.1). Catalysed by stearoyl-CoA desaturase (Delta-9 desaturase): WQO_13645.
- Links Stearoyl-CoA and Oleoyl-CoA. Stearoyl-CoA + NADPH + H+ + Oxygen <=> Oleoyl-CoA + NADP+ + 2 H2O (R12048, EC 1.14.19.-). Catalysed by NADPH-dependent stearoyl-CoA 9-desaturase: WQO_18360; stearoyl-CoA 9-desaturase NADPH oxidoreductase: WQO_18355.
- Palmitoyl-CoA => Palmitoleoyl-CoA. Palmitoyl-CoA + 2 Ferrocytochrome b5 + Oxygen + 2 H+ <=> Palmitoleoyl-CoA + 2 Ferricytochrome b5 + 2 H2O (R12173, EC 1.14.19.1). Catalysed by stearoyl-CoA desaturase (Delta-9 desaturase): WQO_13645.

This pathway is Biosynthesis of unsaturated fatty acids - Streptomyces globisporus.
KEGG pathway sgb01040
Class: Metabolism > Lipid metabolism
